Valine, leucine and isoleucine biosynthesis - Corynebacterium provencense
KEGG pathway cpre00290
Organism: Corynebacterium provencense (Prokaryotes > Bacteria > Actinomycetota > Corynebacterium)
The steps and any description are KEGG's general ones. This genome's genes are matched to them by orthology.
Class: Metabolism > Amino acid metabolism

[Valine/isoleucine biosynthesis, pyruvate => valine / 2-oxobutanoate => isoleucine (module M00019, complete in this genome)]
1) Pyruvate => (S)-2-Acetolactate. (S)-2-Acetolactate + CO2 <=> 2 Pyruvate (R00226, EC 2.2.1.6). Catalysed by acetolactate synthase I/II/III large subunit: ilvB1 (Csp1_10760), aruI (Csp1_22010); acetolactate synthase I/III small subunit: ilvH (Csp1_10770).
2) (S)-2-Acetolactate <=> 3-Hydroxy-3-methyl-2-oxobutanoic acid (R05071, EC 1.1.1.86). Catalysed by ketol-acid reductoisomerase: ilvC (Csp1_10780).
3) 3-Hydroxy-3-methyl-2-oxobutanoic acid <=> (R)-2,3-Dihydroxy-3-methylbutanoate. (R)-2,3-Dihydroxy-3-methylbutanoate + NADP+ <=> 3-Hydroxy-3-methyl-2-oxobutanoic acid + NADPH + H+ (R04440, EC 1.1.1.86). Catalysed by ketol-acid reductoisomerase: ilvC.
* Alternative to steps 2-3: (S)-2-Acetolactate => (R)-2,3-Dihydroxy-3-methylbutanoate. (R)-2,3-Dihydroxy-3-methylbutanoate + NADP+ <=> (S)-2-Acetolactate + NADPH + H+ (R04439, EC 1.1.1.86). Catalysed by ketol-acid reductoisomerase: ilvC.
4) (R)-2,3-Dihydroxy-3-methylbutanoate => 3-Methyl-2-oxobutanoic acid. (R)-2,3-Dihydroxy-3-methylbutanoate <=> 3-Methyl-2-oxobutanoic acid + H2O (R04441, EC 4.2.1.9). Catalysed by dihydroxy-acid dehydratase: ilvD (Csp1_10730).
5) 3-Methyl-2-oxobutanoic acid => L-Valine. L-Valine + 2-Oxoglutarate <=> 3-Methyl-2-oxobutanoic acid + L-Glutamate (R01214, EC 2.6.1.42). Catalysed by branched-chain amino acid aminotransferase: ilvE (Csp1_16880).
6) New starting compound: 2-Oxobutanoate => (S)-2-Aceto-2-hydroxybutanoate. Pyruvate + 2-Oxobutanoate <=> (S)-2-Aceto-2-hydroxybutanoate + CO2 (R08648, EC 2.2.1.6). Catalysed by acetolactate synthase I/II/III large subunit: ilvB1, aruI; acetolactate synthase I/III small subunit: ilvH.
7) (S)-2-Aceto-2-hydroxybutanoate <=> (R)-3-Hydroxy-3-methyl-2-oxopentanoate (R05069, EC 1.1.1.86). Catalysed by ketol-acid reductoisomerase: ilvC.
8) (R)-3-Hydroxy-3-methyl-2-oxopentanoate <=> (R)-2,3-Dihydroxy-3-methylpentanoate. (R)-2,3-Dihydroxy-3-methylpentanoate + NADP+ <=> (R)-3-Hydroxy-3-methyl-2-oxopentanoate + NADPH + H+ (R05068, EC 1.1.1.86). Catalysed by ketol-acid reductoisomerase: ilvC.
9) (R)-2,3-Dihydroxy-3-methylpentanoate => (S)-3-Methyl-2-oxopentanoic acid. (R)-2,3-Dihydroxy-3-methylpentanoate <=> (S)-3-Methyl-2-oxopentanoic acid + H2O (R05070, EC 4.2.1.9). Catalysed by dihydroxy-acid dehydratase: ilvD.
10) (S)-3-Methyl-2-oxopentanoic acid => L-Isoleucine. L-Isoleucine + 2-Oxoglutarate <=> (S)-3-Methyl-2-oxopentanoic acid + L-Glutamate (R02199, EC 2.6.1.42). Catalysed by branched-chain amino acid aminotransferase: ilvE.

[Leucine biosynthesis, 2-oxoisovalerate => 2-oxoisocaproate (module M00432, complete in this genome)]
1) 3-Methyl-2-oxobutanoic acid + Acetyl-CoA => alpha-Isopropylmalate. alpha-Isopropylmalate + CoA <=> Acetyl-CoA + 3-Methyl-2-oxobutanoic acid + H2O (R01213, EC 2.3.3.13). Catalysed by 2-isopropylmalate synthase: leuA (Csp1_04320).
2) alpha-Isopropylmalate <=> (2R,3S)-3-Isopropylmalate. alpha-Isopropylmalate <=> 2-Isopropylmaleate + H2O (R03968, EC 4.2.1.33). Catalysed by 3-isopropylmalate/(R)-2-methylmalate dehydratase large subunit: leuC (Csp1_11140); 3-isopropylmalate/(R)-2-methylmalate dehydratase small subunit: leuD (Csp1_11150). Then: (2R,3S)-3-Isopropylmalate <=> 2-Isopropylmaleate + H2O (R04001, EC 4.2.1.33). Catalysed by 3-isopropylmalate/(R)-2-methylmalate dehydratase large subunit: leuC; 3-isopropylmalate/(R)-2-methylmalate dehydratase small subunit: leuD.
3) (2R,3S)-3-Isopropylmalate => 4-Methyl-2-oxopentanoate. (2R,3S)-3-Isopropylmalate + NAD+ <=> (2S)-2-Isopropyl-3-oxosuccinate + NADH + H+ (R04426, EC 1.1.1.85). Catalysed by 3-isopropylmalate dehydrogenase: leuB (Csp1_10910). Then: 4-Methyl-2-oxopentanoate + CO2 <=> (2S)-2-Isopropyl-3-oxosuccinate (R01652). Non-enzymatic.

[Isoleucine biosynthesis, pyruvate => 2-oxobutanoate (module M00535, partly present)]
1) Pyruvate => (R)-2-Methylmalate. Reaction R07399. No gene is listed for this step.
2) (R)-2-Methylmalate => 2-Methylmaleate. (R)-2-Methylmalate <=> 2-Methylmaleate + H2O (R03896, EC 4.2.1.35). Catalysed by 3-isopropylmalate/(R)-2-methylmalate dehydratase large subunit: leuC; 3-isopropylmalate/(R)-2-methylmalate dehydratase small subunit: leuD.
3) 2-Methylmaleate => D-erythro-3-Methylmalate. 2-Methylmaleate + H2O <=> D-erythro-3-Methylmalate (R03898, EC 4.2.1.35). Catalysed by 3-isopropylmalate/(R)-2-methylmalate dehydratase large subunit: leuC; 3-isopropylmalate/(R)-2-methylmalate dehydratase small subunit: leuD.
4) D-erythro-3-Methylmalate => 2-Oxobutanoate. 2-Oxobutanoate + CO2 + NADH + H+ <=> D-erythro-3-Methylmalate + NAD+ (R00994, EC 1.1.1.85). Catalysed by 3-isopropylmalate dehydrogenase: leuB.

[Further reactions]
* L-Threonine => 2-Oxobutanoate. L-Threonine <=> 2-Oxobutanoate + Ammonia (R00996, EC 4.3.1.19). Catalysed by threonine dehydratase: ilvA (Csp1_10570).
* 3-Methyl-2-oxobutanoic acid <=> L-Valine. L-Valine + Pyruvate <=> 3-Methyl-2-oxobutanoic acid + L-Alanine (R01215, EC 2.6.1.66). Catalysed by alanine-synthesizing transaminase: aspC_1 (Csp1_14610), aspC_2 (Csp1_24010).
* L-Leucine <=> 4-Methyl-2-oxopentanoate. L-Leucine + 2-Oxoglutarate <=> 4-Methyl-2-oxopentanoate + L-Glutamate (R01090, EC 2.6.1.42). Catalysed by branched-chain amino acid aminotransferase: ilvE.

[Compounds on the reference map, across all species]
Pyruvate; Acetyl-CoA; 2-Oxobutanoate; L-Leucine; 3-Methyl-2-oxobutanoic acid; L-Valine; L-Threonine; 4-Methyl-2-oxopentanoate; L-Isoleucine; (S)-3-Methyl-2-oxopentanoic acid; 2-Methylmaleate; alpha-Isopropylmalate; (R)-2-Methylmalate; 2-Isopropylmaleate; 3-Hydroxy-3-methyl-2-oxobutanoic acid; (2S)-2-Isopropyl-3-oxosuccinate; (R)-2,3-Dihydroxy-3-methylbutanoate; (2R,3S)-3-Isopropylmalate; (S)-2-Aceto-2-hydroxybutanoate; (R)-2,3-Dihydroxy-3-methylpentanoate; (S)-2-Acetolactate; D-erythro-3-Methylmalate; (R)-3-Hydroxy-3-methyl-2-oxopentanoate

[Modules complete in this genome]
* Valine/isoleucine biosynthesis, pyruvate => valine / 2-oxobutanoate => isoleucine (M00019)
* Isoleucine biosynthesis, threonine => 2-oxobutanoate => isoleucine (M00570)
* Leucine biosynthesis, 2-oxoisovalerate => 2-oxoisocaproate (M00432)

[Related pathways]
* Glycine, serine and threonine metabolism; Valine, leucine and isoleucine degradation; Pyruvate metabolism
